# mRNA surveillance pathway - Drepanopeziza brunnea
KEGG pathway mbe03015
Organism: Drepanopeziza brunnea (Eukaryotes > Fungi > Ascomycetes > Leotiomycetes)
Genes are placed on KEGG's reference pathway by orthology. The organism may not use every step.
Class: Genetic Information Processing > Translation

The mRNA surveillance pathway is a quality control mechanism that detects and degrades abnormal mRNAs. These pathways include nonsense-mediated mRNA decay (NMD), nonstop mRNA decay (NSD), and no-go decay (NGD). NMD is a mechanism that eliminates mRNAs containing premature translation-termination codons (PTCs). In vertebrates, PTCs trigger efficient NMD when located upstream of an exon junction complex (EJC). Upf3, together with Upf1 and Upf2, may signal the presence of the PTC to the 5'end of the transcript, resulting in decapping and rapid exonucleolytic digestion of the mRNA. In the NSD pathway, which targets mRNAs lacking termination codons, the ribosome is believed to translate through the 3' untranslated region and stall at the end of the poly(A) tail. NSD involves an eRF3-like protein, Ski7p, which is hypothesized to bind the empty A site of the ribosome and recruit the exosome to degrade the mRNA from the 3' end. NGD targets mRNAs with stalls in translation elongation for endonucleolytic cleavage in a process involving the Dom34 and Hbs1 proteins.

## Interactions and regulation (reference wiring, genes placed by orthology)
- MBM_03206 [NCBP1] binds MBM_04453 [NCBP2] and MBM_04678 [UPF1].
- MBM_03259 [CLP1] binds MBM_02295 [PCF11].
- The complex of MBM_03245 [FIP1L1] + MBM_01770 [CPSF3] + MBM_03057 [CPSF2] + MBM_04001 [CPSF1] + MBM_03961 [CPSF4] binds the complex of MBM_00350 [PFS2] + MBM_01123 [WDR82] + MBM_07917 [MPE1] + MBM_09269 [PPP1C]/MBM_09437 [PPP1C] + MBM_03371 [SSU72].
- MBM_02565 [NXF] binds MBM_07821 [NXT1_2].
- MBM_09164 [SYMPK] binds the complex of MBM_01339 [CSTF2] + MBM_09389 [CSTF3].
- MBM_07889 [MSI] binds MBM_01177 [PABPC].
- MBM_07086 [ETF1] binds the complex of MBM_04678 [UPF1] + MBM_01743 [UPF2] + MBM_05200 [UPF3].
- The complex of MBM_04678 [UPF1] + MBM_01743 [UPF2] + MBM_05200 [UPF3] binds MBM_06446 [ERF3].
- MBM_06446 [ERF3] binds MBM_01177 [PABPC].
- MBM_05152 [HBS1] binds MBM_06426 [PELO].

## Genes
- MBM_05178: mRNA capping enzyme [K00565; EC 2.1.1.56]
- MBM_07086: eukaryotic peptide chain release factor subunit 1 [K03265]
- MBM_06446: eukaryotic peptide chain release factor GTP-binding subunit [K03267]
- MBM_02149: protein phosphatase PP2A regulatory subunit A [K03456]
- MBM_04348: protein phosphatase 2A regulatory B subunit [K04354]
- MBM_01984: serine/threonine-protein phosphatase pp2a catalytic subunit [K04382; EC 3.1.3.16]
- MBM_09164: mRNA cleavage and polyadenylation specificity factor complex subunit [K06100]
- MBM_09269: calcineurin-like phosphoesterase [K06269; EC 3.1.3.16]
- MBM_09437: serine/threonine-protein phosphatase PP1 [K06269; EC 3.1.3.16]
- MBM_06426: eRF1 domain 1 [K06965]
- MBM_02116: protein phosphatase 2A regulatory B subunit [K11584]
- MBM_07342: DEAD/DEAH box helicase [K12812; EC 5.6.2.7]
- MBM_03487: RNA-binding protein 8A [K12876]
- MBM_05747: Mago nashi domain protein [K12877]
- MBM_04801: RNA binding protein [K12881]
- MBM_09545: protein mlo3-like protein [K12881]
- MBM_03206: cap binding protein [K12882]
- MBM_04453: nuclear cap binding protein subunit 2 [K12883]
- MBM_02718: eukaryotic initiation factor 4A-12 [K13025; EC 5.6.2.7]
- MBM_01177: 4 family polyadenylate binding protein [K13126]
- MBM_04815: PWI domain mRNA processing protein [K13171]
- MBM_02565: mRNA export factor mex67 [K14284]
- MBM_07821: Nuclear transport factor 2 domain containing protein [K14285]
- MBM_01291: RNA binding protein [K14294]
- MBM_08849: Sin3-associated polypeptide Sap18 [K14324]
- MBM_07605: RNA recognition domain-containing protein [K14325]
- MBM_04678: RNA helicase [K14326; EC 5.6.2.5, 5.6.2.3]
- MBM_01743: MIF4G domain-containing protein [K14327]
- MBM_05200: nonsense-mediated mRNA decay protein [K14328]
- MBM_00240: Poly(A) polymerase [K14376; EC 2.7.7.19]
- MBM_07952: polyadenylate-binding protein 2 [K14396]
- MBM_00396: putative cleavage and polyadenylation specificity factor subunit 5 [K14397]
- MBM_03259: pre-mRNA cleavage complex II protein Clp1 [K14399; EC 2.7.1.78]
- MBM_02295: mRNA cleavage factor complex component Pcf11 [K14400]
- MBM_04001: CPSF A subunit region [K14401]
- MBM_03057: RNA-metabolising metallo-beta-lactamase [K14402]
- MBM_01770: metallo-beta-lactamase superfamily protein [K14403; EC 3.1.27.-]
- MBM_03961: Zinc finger CCCH type domain containing protein [K14404]
- MBM_03245: Fip1 domain-containing protein [K14405]
- MBM_01339: RNA recognition motif containing protein [K14407]
- MBM_09389: CFIA complex component Rna14 [K14408]
- MBM_07889: hypothetical protein [K14411]
- MBM_05152: elongation factor Tu GTP binding domain-containing protein [K14416]
- MBM_01123: WD domain-containing protein [K14962]
- MBM_07917: DWNN domain-containing protein [K15541]
- MBM_00350: protein PFS2 [K15542]
- MBM_03371: protein SSU72 [K15544; EC 3.1.3.16]
- MBM_06509: DEAD/DEAH box helicase [K18655; EC 5.6.2.7]
- MBM_03702: GLE1-like protein [K18723]
